Organism: Apilactobacillus kunkeei DSMZ 12361, genome GCF_019575995.1 (Bacilli); 3 of 9 orthologous groups of one pathway present.

- NIF3, GTP cyclohydrolase II (COG0327; EC 3.5.4.16): K2W83_RS03975 (WP_054450095.1, 267 aa)
  GTP + H2O = 7,8-dihydroneopterin 3'-triphosphate + formate + H(+)
- FolC, Folylpolyglutamate synthase/Dihydrofolate synthase (COG0285; EC 6.3.2.12;EC 6.3.2.17): K2W83_RS02610 (WP_054449838.1, 436 aa)
  7,8-dihydropteroate + L-glutamate + ATP = 7,8-dihydrofolate + ADP + phosphate + H(+); (6S)-5,6,7,8-tetrahydrofolyl-(gamma-L-Glu)(n) + L-glutamate + ATP = (6S)-5,6,7,8-tetrahydrofolyl-(gamma-L-Glu)(n+1) + ADP + phosphate + H(+)
- FolA, Dihydrofolate reductase (COG0262; EC 1.5.1.3): K2W83_RS03850 (WP_054450060.1, 163 aa)
  (6S)-5,6,7,8-tetrahydrofolate + NADP(+) = 7,8-dihydrofolate + NADPH + H(+)
Not found in this genome: FolE (COG0302), FolE2 (COG1469), PhoA (COG1785), FolB (COG1539), FolK (COG0801), FolP (COG0294)

Pathway or system: Folate biosynthesis.
